Tetrahydrofolate biosynthesis in Bacillus mesophilus

Class: Cofactor biosynthesis. Proteins placed by automatic annotation (unreviewed entries).

Sub-pathway: 2-amino-4-hydroxy-6-hydroxymethyl-7,8-dihydropteridine diphosphate from 7,8-dihydroneopterin triphosphate
Step 3 of 4: dihydroneopterin aldolase (EC 4.1.2.25). Genes: folB (G4D63_20595, A0A6M0QCK7)
  7,8-dihydroneopterin = 6-hydroxymethyl-7,8-dihydropterin + glycolaldehyde [RHEA:10540]
Step 4 of 4: 2-amino-4-hydroxy-6-hydroxymethyldihydropteridine diphosphokinase (EC 2.7.6.3). Genes: folK (G4D63_20590, A0A6M0QCL0)
  6-hydroxymethyl-7,8-dihydropterin + ATP = (7,8-dihydropterin-6-yl)methyl diphosphate + AMP + H(+) [RHEA:11412]

Sub-pathway: 7,8-dihydrofolate from 2-amino-4-hydroxy-6-hydroxymethyl-7,8-dihydropteridine diphosphate and 4-aminobenzoate
Step 1 of 2: dihydropteroate synthase (EC 2.5.1.15). Genes: folP (G4D63_20600, A0A6M0QCM3)
  (7,8-dihydropterin-6-yl)methyl diphosphate + 4-aminobenzoate = 7,8-dihydropteroate + diphosphate [RHEA:19949]

Sub-pathway: 5,6,7,8-tetrahydrofolate from 7,8-dihydrofolate
Step 1 of 1: dihydrofolate reductase (EC 1.5.1.3). Genes: G4D63_19805 (A0A6M0QDQ9)
  (6S)-5,6,7,8-tetrahydrofolate + NADP(+) = 7,8-dihydrofolate + NADPH + H(+) [RHEA:15009]
